Butanoate metabolism in Mesorhizobium ciceri biovar biserrulae WSM1271
Subsystem of EMBL GEMs Mesorhizobium ciceri biovar biserrulae WSM1271, a genome-scale metabolic model of Mesorhizobium ciceri biovar biserrulae WSM1271. It holds 4 reactions and 3 genes.
The model file names no subsystems; reactions are grouped by the subsystem or pathway that their identifiers have in BiGG, VMH, KEGG or MetaCyc, so a group may be only a fragment of its pathway.

reaction | equation | compartment | EC | gene rule | PMID
R R  butanediol dehydrogenase | NAD+ + R R 2 3 Butanediol ⇌ H+ + NADH + R Acetoin | cytosol | 1.1.1.4 | YP_004139566.1 | -
Acetoin dehydrogenase | NAD+ + R Acetoin → H+ + NADH + Diacetyl | cytosol | 1.1.1.303 | YP_004141636.1 | -
Acetoin dehydrogenase | NADP+ + R Acetoin → H+ + NADPH + Diacetyl | cytosol | - | YP_004141636.1 | -
HCO3 equilibration reaction | CO2 + H2O ⇌ H+ + Bicarbonate | cytosol | 4.2.1.1 | YP_004140343.1 (can also be spontaneous) | -

Genes: YP_004141636.1, YP_004139566.1, YP_004140343.1